Organism: Kingella oralis ATCC 51147. Proteins placed by automatic annotation (unreviewed entries).

Sub-pathway: (S)-tetrahydrodipicolinate from L-aspartate
Step 1 of 4: aspartate kinase (EC 2.7.2.4). Genes: GCWU000324_00458 (C4GHX0)
  L-aspartate + ATP = 4-phospho-L-aspartate + ADP [RHEA:23776]
Step 2 of 4: aspartate-semialdehyde dehydrogenase (EC 1.2.1.11). Genes: asd (GCWU000324_00149, C4GER2)
  L-aspartate 4-semialdehyde + phosphate + NADP(+) = 4-phospho-L-aspartate + NADPH + H(+) [RHEA:24284]
Step 3 of 4: 4-hydroxy-tetrahydrodipicolinate synthase (EC 4.3.3.7). Genes: dapA (GCWU000324_01637, C4GKY1)
  L-aspartate 4-semialdehyde + pyruvate = (2S,4S)-4-hydroxy-2,3,4,5-tetrahydrodipicolinate + H2O + H(+) [RHEA:34171]
Step 4 of 4: 4-hydroxy-tetrahydrodipicolinate reductase (EC 1.17.1.8). Genes: dapB (GCWU000324_00452, C4GHW4)
  (S)-2,3,4,5-tetrahydrodipicolinate + NAD(+) + H2O = (2S,4S)-4-hydroxy-2,3,4,5-tetrahydrodipicolinate + NADH + H(+) [RHEA:35323]
  (S)-2,3,4,5-tetrahydrodipicolinate + NADP(+) + H2O = (2S,4S)-4-hydroxy-2,3,4,5-tetrahydrodipicolinate + NADPH + H(+) [RHEA:35331]

Sub-pathway: LL-2,6-diaminopimelate from (S)-tetrahydrodipicolinate (succinylase route)
Step 1 of 3: 2,3,4,5-tetrahydropyridine-2,6-dicarboxylate N-succinyltransferase (EC 2.3.1.117). Genes: dapD (GCWU000324_02378, C4GK05)
  (S)-2,3,4,5-tetrahydrodipicolinate + succinyl-CoA + H2O = (S)-2-succinylamino-6-oxoheptanedioate + CoA [RHEA:17325]
Step 3 of 3: succinyl-diaminopimelate desuccinylase (EC 3.5.1.18). Genes: dapE (GCWU000324_02048, C4GJ26)
  N-succinyl-(2S,6S)-2,6-diaminopimelate + H2O = (2S,6S)-2,6-diaminopimelate + succinate [RHEA:22608]

Sub-pathway: DL-2,6-diaminopimelate from LL-2,6-diaminopimelate
Step 1 of 1: diaminopimelate epimerase (EC 5.1.1.7). Genes: dapF (GCWU000324_02178, C4GJF5)
  (2S,6S)-2,6-diaminopimelate = meso-2,6-diaminopimelate [RHEA:15393]

Sub-pathway: L-lysine from DL-2,6-diaminopimelate
Step 1 of 1: diaminopimelate decarboxylase (EC 4.1.1.20). Genes: lysA (GCWU000324_01685, C4GL29)
  meso-2,6-diaminopimelate + H(+) = L-lysine + CO2 [RHEA:15101]

Pathway: L-lysine biosynthesis via DAP pathway (amino-acid biosynthesis) in Kingella oralis ATCC 51147.
